One subsystem of EMBL GEMs Geodermatophilus africanus DSM 45422, a genome-scale metabolic model of Geodermatophilus africanus DSM 45422: 17 reactions and 32 genes.
The model file names no subsystems; reactions are grouped by the subsystem or pathway that their identifiers have in BiGG, VMH, KEGG or MetaCyc, so a group may be only a fragment of its pathway.

reaction | equation | compartment | EC | gene rule | PMID
Calcium transport via ABC system | ATP [cytosol] + H2O [cytosol] + Calcium [extracellular space] -> ADP [cytosol] + Calcium [cytosol] + H+ [cytosol] + Phosphate [cytosol] | several | 3.6.3.8 | WP_091160569.1 | -
Cytochrome oxidase bd (ubiquinol-8: 2 protons) (periplasm) | 2 H+ [cytosol] + 0.5 O2 [cytosol] + Ubiquinol-8 [cytosol] -> H2O [cytosol] + Ubiquinone-8 [cytosol] + 2 H+ [periplasm] | several | - | WP_091159977.1 and WP_091160287.1 | -
Glucose dehydrogenase (ubiquinone-8 as acceptor) (periplasm) | Ubiquinone-8 [cytosol] + D-Glucose [periplasm] + H2O [periplasm] -> Ubiquinol-8 [cytosol] + D-Gluconate [periplasm] + H+ [periplasm] | several | - | WP_091156827.1 | -
L-Lactate dehydrogenase (ubiquinone) | L-Lactate + Ubiquinone-8 -> Pyruvate + Ubiquinol-8 | cytosol | 1.1.2.3 | WP_091151047.1 or WP_091154664.1 or (WP_091159410.1 and WP_091159413.1 and WP_091159597.1) | -
L-Lactate dehydrogenase (menaquinone) | L-Lactate + Menaquinone 8 -> Menaquinol 8 + Pyruvate | cytosol | 1.1.2.3 | WP_091151047.1 or WP_091154664.1 or (WP_091159410.1 and WP_091159413.1 and WP_091159597.1) | -
NADH dehydrogenase (menaquinone-8 & 0 protons) | H+ + Menaquinone 8 + NADH -> Menaquinol 8 + NAD+ | cytosol | - | WP_091153528.1 | -
NADH dehydrogenase (ubiquinone-8 ) | H+ + NADH + Ubiquinone-8 -> NAD+ + Ubiquinol-8 | cytosol | - | WP_091151395.1 or WP_091153528.1 | -
NADH dehydrogenase (demethylmenaquinone-8 & 0 protons) | 2-Demethylmenaquinone 8 + H+ + NADH -> 2-Demethylmenaquinol 8 + NAD+ | cytosol | - | WP_091153528.1 | -
NADPH Quinone Reductase (Ubiquinone-8) | H+ + NADPH + Ubiquinone-8 -> NADP+ + Ubiquinol-8 | cytosol | - | WP_091152183.1 | -
NAD transhydrogenase | NAD+ + NADPH -> NADH + NADP+ | cytosol | 1.6.1.3 | WP_091150812.1 and WP_091150814.1 | -
Nitrite Reductase (NADH) | 5 H+ + 3 NADH + Nitrite -> 2 H2O + 3 NAD+ + Ammonium | cytosol | 1.7.1.4 | WP_091156031.1 and WP_091156034.1 | -
QRr | H+ + NADPH + Ubiquinone -> NADP+ + Ubiquinol | cytosol | - | WP_091160981.1 | -
NAD(P) transhydrogenase | NADH [cytosol] + NADP+ [cytosol] + 2 H+ [extracellular space] -> 2 H+ [cytosol] + NAD+ [cytosol] + NADPH [cytosol] | several | 1.6.1.1 | WP_091150812.1 and WP_091150814.1 | -
NAD(P) transhydrogenase (periplasm) | NADH [cytosol] + NADP+ [cytosol] + 2 H+ [periplasm] -> 2 H+ [cytosol] + NAD+ [cytosol] + NADPH [cytosol] | several | 1.6.1.1 | WP_091150812.1 and WP_091150814.1 | -
Thioredoxin reductase (NADPH) | H+ + NADPH + Oxidized thioredoxin -> NADP+ + Reduced thioredoxin | cytosol | 1.8.1.9 | WP_091150286.1 or WP_091150661.1 or WP_091151550.1 or WP_091152229.1 or WP_091156102.1 or WP_091158436.1 or WP_091161593.1 or (WP_012951035.1 and WP_091151550.1) | -
CYO1a | 2 H+ [cytosol] + 2 Ferricytochrome c [cytosol] + Ubiquinol [cytosol] -> 2 H+ [extracellular space] + 2 Ferrocytochrome c C42H53FeN8O6S2 [cytosol] + Ubiquinone [cytosol] | several | - | WP_091155262.1 and WP_091155266.1 and WP_091156129.1 | -
CYO1b | 0.5 O2 + 2 Ferrocytochrome c C42H53FeN8O6S2 -> H2O + 2 Ferricytochrome c | cytosol | - | WP_091151218.1 and WP_091155256.1 and WP_091156132.1 and WP_091160077.1 | -

Subsystem: Oxidative Phosphorylation